Arginine and proline metabolism in Peptoniphilus phoceensis SIT15
Subsystem of AGORA2 Peptoniphilus phoceensis SIT15, a genome-scale metabolic model of Peptoniphilus phoceensis SIT15, version 2.01. It holds 8 reactions and 8 genes.
Reactions are grouped by the subsystem they have in other AGORA2 strains.

reaction | equation | compartment | EC | gene rule | PMID
ALPHNH: allophanate hydrolase | Allophanate + H2O + 3 H+ => 2 CO2 + 2 Ammonium | cytoplasm | 3.5.1.54 | BN3657_RS01375 and BN3657_RS01380 | -
ARGDC: arginine decarboxylase | L-arginine + H+ => agmatinium(2+) + CO2 | cytoplasm | 4.1.1.19 | BN3657_RS04415 | -
GLU5K: glutamate 5-kinase | ATP + L-glutamate => ADP + L-Glutamate 5-phosphate | cytoplasm | 2.7.2.11 | BN3657_RS08325 | -
G5SDr: Glutamate-5-semialdehyde dehydrogenase, reversible | L-Glutamate 5-phosphate + H+ + NADPH <=> L-Glutamate 5-semialdehyde + NADP+ + phosphate | cytoplasm | 1.2.1.41 | BN3657_RS08320 | -
MTAN: methylthioadenosine nucleosidase | 5-Methylthioadenosine + H2O => 5-Methylthio-D-ribose + Adenine | cytoplasm | 3.2.2.16 | BN3657_RS04760 and BN3657_RS04760 | -
ORNCD: ornithine cyclodeaminase | Ornithine => Ammonium + L-proline | cytoplasm | 4.3.1.12 | BN3657_RS02475 | -
P5CRyr: L-ProlineNADP+ 5-oxidoreductase | NADP+ + L-proline <=> 1-Pyrroline-5-carboxylate + 2 H+ + NADPH | cytoplasm | 1.5.1.2 | BN3657_RS02855 | -
PRO1x: L-ProlineNAD+ 5-Oxidoreductase | NAD+ + L-proline => 1-Pyrroline-5-carboxylate + 2 H+ + NADH | cytoplasm | 1.5.1.2, 1.5.99.8 | BN3657_RS02855 | -